# Sphingolipid metabolism - Cyanobacterium stanieri
KEGG pathway csn00600
Organism: Cyanobacterium stanieri (Prokaryotes > Bacteria > Cyanobacteriota > Cyanobacterium)
Projected from a reference pathway through KEGG orthologs, so not all of it need apply to this organism.
Class: Metabolism > Lipid metabolism

[Reactions]
  Glucosylceramide => N-Acylsphingosine. Glucosylceramide + H2O <=> D-Glucose + N-Acylsphingosine (R01498, EC 3.2.1.45). Catalysed by non-lysosomal glucosylceramidase: Cyast_1832.
  D-Glucosylsphingosine => Sphingosine. D-Glucosylsphingosine + H2O <=> D-Glucose + Sphingosine (R13178, EC 3.2.1.45). Catalysed by non-lysosomal glucosylceramidase: Cyast_1832.
